Polypeptide chain elongation in Actinotalea bogoriensis 69B4 = DSM 16987

Class: Protein biosynthesis. Proteins placed by automatic annotation (unreviewed entries).

Other members. Genes: efp (N869_00680, A0A0A0C0W1)
